NMUR2
Organism: Equus caballus

Ligands in cell-cell communication lists:
NMS: listed by ConnectomeDB2025; inferred from the human pair; PMID 15635449
NMU: listed by ConnectomeDB2025; inferred from the human pair; PMID 10894543, 10899166, 15292653, 15331768